Bacterial chemotaxis - Bordetella pseudohinzii
KEGG pathway bpdz02030
Organism: Bordetella pseudohinzii (Prokaryotes > Bacteria > Betaproteobacteria > Bordetella)
Genes are placed on KEGG's reference pathway by orthology. The organism may not use every step.
Class: Cellular Processes > Cell motility

Interactions and regulation (reference wiring, genes placed by orthology)
Key: -> activation, -| inhibition, => induced expression, =| repressed expression, --- binding, -+- dissociation, ..> indirect effect, -/- lost interaction, ... state change.
BBN53_08710 [cheA] -> BBN53_08705 [cheY]/BBN53_08735 [cheY]; BBN53_08730 [cheB] (phosphorylation)
BBN53_08730 [cheB] -> BBN53_08745 [mcp] group (BBN53_08745 [mcp], BBN53_08720 [tsr], BBN53_08850 [tsr], BBN53_08840 [tsr], BBN53_08835 [tsr]); BBN53_08855 [aer]/BBN53_12765 [aer] (demethylation, inhibition)
BBN53_08855 [aer]/BBN53_12765 [aer] -> the complex of BBN53_08715 [cheW] + BBN53_08710 [cheA]
BBN53_08745 [mcp] group -> the complex of BBN53_08715 [cheW] + BBN53_08710 [cheA]
BBN53_08705 [cheY]/BBN53_08735 [cheY] ..> the complex of BBN53_08880 [fliN] + BBN53_08885 [fliM] + BBN53_08915 [fliG]
the complex of BBN53_08880 [fliN] + BBN53_08885 [fliM] + BBN53_08915 [fliG] ..> the complex of BBN53_08695 [motA] + motB
BBN53_02185 [cheD] -> BBN53_08745 [mcp] group; BBN53_08855 [aer]/BBN53_12765 [aer]
BBN53_08725 [cheR] -> BBN53_08745 [mcp] group; BBN53_08855 [aer]/BBN53_12765 [aer] (methylation, inhibition)
BBN53_08740 [cheZ] -| BBN53_08705 [cheY]/BBN53_08735 [cheY] (dephosphorylation)
BBN53_08880 [fliN] -| BBN53_08705 [cheY]/BBN53_08735 [cheY] (dephosphorylation)
D-Ribose -> BBN53_20085 [rbsB]/BBN53_13490 [rbsB]
Dipeptide -> BBN53_13550 [dppA]
Serine -> BBN53_08720 [tsr] group (BBN53_08720 [tsr], BBN53_08850 [tsr], BBN53_08840 [tsr], BBN53_08835 [tsr])
BBN53_08720 [tsr] group -> the complex of BBN53_08715 [cheW] + BBN53_08710 [cheA]

Genes
BBN53_08745: chemotaxis protein [K03406]
BBN53_08720: chemotaxis protein [K05874]
BBN53_08850: chemotaxis protein [K05874]
BBN53_08840: chemotaxis protein [K05874]
BBN53_08835: chemotaxis protein [K05874]
BBN53_08855: chemotaxis protein [K03776]
BBN53_12765: chemotaxis protein [K03776]
BBN53_20085: ABC transporter substrate-binding protein [K10439]
BBN53_13490: sugar ABC transporter substrate-binding protein [K10439]
BBN53_13550: ABC transporter substrate-binding protein [K12368]
BBN53_08710: chemotaxis protein CheA [K03407; EC 2.7.13.3]
BBN53_08715: chemotaxis protein CheW [K03408]
BBN53_08705: two-component system response regulator [K03413]
BBN53_08735: two-component system response regulator [K03413]
BBN53_08740: protein phosphatase CheZ [K03414]
BBN53_08730: chemotaxis response regulator protein-glutamate methylesterase [K03412; EC 3.1.1.61, 3.5.1.44]
BBN53_02185: chemotaxis protein CheD [K03411; EC 3.5.1.44]
BBN53_08725: chemotaxis protein CheR [K00575; EC 2.1.1.80]
BBN53_08915: flagellar motor switch protein FliG [K02410]
BBN53_08885: flagellar motor switch protein FliM [K02416]
BBN53_08880: flagellar motor switch protein FliN [K02417]
BBN53_08695: flagellar motor stator protein MotA [K02556]
motB (BBN53_08700): flagellar motor protein MotB [K02557]
